Fatty acid elongation - Cetorhinus maximus (basking shark)
KEGG pathway cmam00062
Organism: Cetorhinus maximus (basking shark)
Derived from the reference map by orthology, which does not show that the pathway is active here.
Only part of this genome's gene assignments is listed here.
Class: Metabolism > Lipid metabolism

## Reactions
  Acyl-CoA + Acetyl-CoA => 3-Oxoacyl-CoA. Acyl-CoA + Acetyl-CoA <=> CoA + 3-Oxoacyl-CoA (R00391, EC 2.3.1.16). Catalysed by acetyl-CoA acyltransferase 2: acaa2 (144686848).
  Butanoyl-CoA + Acetyl-CoA => 3-Oxohexanoyl-CoA. Acetyl-CoA + Butanoyl-CoA <=> CoA + 3-Oxohexanoyl-CoA (R01177, EC 2.3.1.16). Catalysed by acetyl-CoA acyltransferase 2: acaa2.
  Hexanoyl-CoA + Acetyl-CoA => 3-Oxooctanoyl-CoA. Hexanoyl-CoA + Acetyl-CoA <=> CoA + 3-Oxooctanoyl-CoA (R04747, EC 2.3.1.16). Catalysed by acetyl-CoA acyltransferase 2: acaa2.
  Octanoyl-CoA + Acetyl-CoA => 3-Oxodecanoyl-CoA. Octanoyl-CoA + Acetyl-CoA <=> CoA + 3-Oxodecanoyl-CoA (R03778, EC 2.3.1.16). Catalysed by acetyl-CoA acyltransferase 2: acaa2.
  Decanoyl-CoA + Acetyl-CoA => 3-Oxododecanoyl-CoA. Decanoyl-CoA + Acetyl-CoA <=> CoA + 3-Oxododecanoyl-CoA (R04742, EC 2.3.1.16). Catalysed by acetyl-CoA acyltransferase 2: acaa2.
  Lauroyl-CoA + Acetyl-CoA => 3-Oxotetradecanoyl-CoA. Lauroyl-CoA + Acetyl-CoA <=> CoA + 3-Oxotetradecanoyl-CoA (R03858, EC 2.3.1.16). Catalysed by acetyl-CoA acyltransferase 2: acaa2.
  Tetradecanoyl-CoA + Acetyl-CoA => 3-Oxopalmitoyl-CoA. Tetradecanoyl-CoA + Acetyl-CoA <=> CoA + 3-Oxopalmitoyl-CoA (R03991, EC 2.3.1.16). Catalysed by acetyl-CoA acyltransferase 2: acaa2.
  Palmitoyl-CoA => Hexadecanoic acid. Palmitoyl-CoA + H2O <=> CoA + Hexadecanoic acid (R01274, EC 3.1.2.2). Catalysed by acyl-coenzyme A thioesterase 7: acot7 (144690407).
  Very-long-chain trans-2,3-dehydroacyl-CoA => Long-chain acyl-CoA. Very-long-chain acyl-CoA + NADP+ <=> Very-long-chain trans-2,3-dehydroacyl-CoA + NADPH + H+ (R10828, EC 1.3.1.93). Catalysed by very-long-chain enoyl-CoA reductase: tecrb (144668804).
  Long-chain acyl-CoA => Long-chain fatty acid. Long-chain acyl-CoA + H2O <=> Long-chain fatty acid + CoA (R09450, EC 3.1.2.2). Catalysed by acyl-coenzyme A thioesterase 7: acot7.
